L-proline degradation into L-glutamate in Pseudodesulfovibrio hydrargyri

Class: Amino-acid degradation. Proteins placed by automatic annotation (unreviewed entries).

Sub-pathway: L-glutamate from L-proline
Step 2 of 2: L-glutamate gamma-semialdehyde dehydrogenase (EC 1.2.1.88). Genes: rocA1 (BerOc1_03219, A0A1J5MXH1)
  L-glutamate 5-semialdehyde + NAD(+) + H2O = L-glutamate + NADH + 2 H(+) [RHEA:30235]
